Pathway: Vancomycin resistance - Ruficoccus sp. ZRK36
KEGG pathway rufi01502
Organism: Ruficoccus sp. ZRK36 (Prokaryotes > Bacteria > Verrucomicrobiota > Ruficoccus)
Derived from the reference map by orthology, which does not show that the pathway is active here.
Only part of this genome's gene assignments is listed here.
Class: Human Diseases > Drug resistance: antimicrobial

Vancomycin (VCM) is a glycopeptide antibiotic agent that inhibits the synthesis of peptidolgycan in the production of bacterial cell walls. It is active in most Gram-positive bacteria and acts by binding to the D-Ala-D-Ala C-terminus of pentapeptide, thus blocking the addition of subunits to the peptidoglycan backbone. The resistance to VCM was first described among enterococci in the late 1980s in Europe. Subsequently, vancomycin-resistant enteococci (VRE) have been observed in many countries. The genes encoding resistance are carried on plasmids that can tranfer themselves from cell to cell and on tranponsons that can jump from plamids to the chromosome. Up to now, at least six resistance operon types are characterized, namely VanA, VanB, VanC, VanD, VanE and VanG. The VanA and VanB operons are detected on plasmids or in the chromosome, whereas the rest are found in the chromosome. In addition, Streptomyces, which is non-pathogenic, non-glycopeptide-producing actinomycete, also shows high-level resistance to VCM. In Streptomyces, novel genes (vanK and vanJ) are characterized with no counterparts found in the resistance clusters of pathogenic bacteria. The expression of vancomycin resistance pathway is induced by the VanS-VanR two component system, and D-Ala-D-Lac or D-Ala-D-Ser dipsipeptides are formed in place of D-Ala-D-Ala dipeptide. Thus, VCM cannot bind to pentadepsipeptide[D-Lac] or pentadepsipeptide[D-Ser]. The D-Ala-D-Lac variation shows high levels of resistance to VCM, especially in VanA type, wheras the D-Ala-D-Ser variation shows low levels of resistance. The modified pepidoglycan can interact with cross-linking enzymes (PBPs), thus cell wall is successfully formed.

## Genes
* mraY (K0V07_15955): phospho-N-acetylmuramoyl-pentapeptide-transferase [K01000; EC 2.7.8.13]
* alr (K0V07_09060): alanine racemase [K01775; EC 5.1.1.1]
* K0V07_15935: UDP-N-acetylglucosamine--N-acetylmuramyl-(pentapeptide) pyrophosphoryl-undecaprenol N-acetylglucosamine transferase [K02563; EC 2.4.1.227]
